A KEGG organism pathway
Organism: Atlantibacter hermannii (Prokaryotes > Bacteria > Enterobacteria > Atlantibacter)
The steps and any description are KEGG's general ones. This genome's genes are matched to them by orthology.

[Genes]
* mfd (NCTC12129_02141): transcription-repair coupling factor [K03723; EC 5.6.2.4]
* uvrA (NCTC12129_04584): excision nuclease subunit A [K03701]
* uvrB_1 (NCTC12129_03428): UvrABC system protein B (excinuclease ABC subunit B) [K03702]
* uvrC (NCTC12129_03227): UvrABC system protein C [K03703]
* polA (NCTC12129_04970): DNA polymerase I [K02335; EC 2.7.7.7]
* ligB (NCTC12129_04924): NAD-dependent DNA ligase LigB [K01972; EC 6.5.1.2]
* ligA (NCTC12129_01411): DNA ligase [K01972; EC 6.5.1.2]

This pathway is Nucleotide excision repair - Atlantibacter hermannii.
KEGG pathway ahn03420
Class: Genetic Information Processing > Replication and repair
